# Flagellar assembly - Proteus hauseri
KEGG pathway phau02040
Organism: Proteus hauseri (Prokaryotes > Bacteria > Enterobacteria > Proteus)
Genes are placed on KEGG's reference pathway by orthology. The organism may not use every step.
Class: Cellular Processes > Cell motility

Genes:
  PH4a_17845: flagellar hook-basal body complex protein FliE [K02408]
  PH4a_17850: flagellar M-ring protein FliF [K02409]
  PH4a_17855: flagellar motor switch protein FliG [K02410]
  PH4a_17860: flagellar assembly protein FliH [K02411]
  fliI (PH4a_17865): flagellum-specific ATP synthase FliL [K02412; EC 7.4.2.8]
  fliJ (PH4a_17870): flagella biosynthesis chaperone FliJ [K02413]
  PH4a_17875: flagellar hook-length control protein FliK [K02414]
  PH4a_17880: flagellar basal body-associated protein FliL [K02415]
  PH4a_17885: flagellar motor switch protein FliM [K02416]
  PH4a_17890: flagellar motor switch protein FliN [K02417]
  fliO (PH4a_17895): flagellar biosynthetic protein FliO [K02418]
  fliP (PH4a_17900): flagellar biosynthetic protein FliP [K02419]
  fliQ (PH4a_17905): flagellar biosynthetic protein FliQ [K02420]
  fliR (PH4a_17910): flagellar type III secretion system protein FliR [K02421]
  flhA (PH4a_18000): flagellar biosynthesis protein FlhA [K02400]
  PH4a_18005: flagellar type III secretion system protein FlhB [K02401]
  PH4a_17975: flagellar basal body P-ring formation protein FlgA [K02386]
  PH4a_17970: flagellar basal body rod protein FlgB [K02387]
  flgC (PH4a_17965): flagellar basal body rod protein FlgC [K02388]
  PH4a_17960: flagellar biosynthesis protein FlgD [K02389]
  flgE (PH4a_17955): flagellar hook protein FlgE [K02390]
  flgF (PH4a_17950): flagellar basal body rod protein FlgF [K02391]
  flgG (PH4a_17945): flagellar basal-body rod protein FlgG [K02392]
  PH4a_17940: flagellar basal body L-ring protein FlgH [K02393]
  flgI (PH4a_17935): flagellar basal body P-ring protein FlgI [K02394]
  PH4a_17930: flagellar assembly peptidoglycan hydrolase FlgJ [K02395]
  PH4a_17925: flagellar hook-associated protein FlgK [K02396]
  flgL (PH4a_17920): flagellar hook-filament junction protein FlgL [K02397]
  PH4a_17760: flagellin FliC [K02406]
  PH4a_17765: flagellin FliC [K02406]
  PH4a_17770: flagellin FliC [K02406]
  PH4a_17775: flagellar filament capping protein FliD [K02407]
  fliS (PH4a_17780): flagella export chaperone FliS [K02422]
  PH4a_17785: flagella biosynthesis regulatory protein FliT [K02423]
  motA (PH4a_00075): flagellar motor stator protein MotA [K02556]
  motA (PH4a_18060): flagellar motor stator protein MotA [K02556]
  PH4a_00070: motility protein MotB [K02557]
  PH4a_18055: motility protein MotB [K02557]
  PH4a_17980: anti-sigma-28 factor FlgM [K02398]
  PH4a_17985: flagellar biosynthesis protein FlgN [K02399]
  PH4a_17750: flagellar regulatory protein FliZ [K02425]
  PH4a_04080: RNA polymerase sigma factor RpoD [K03086]
  PH4a_00085: flagellar transcriptional regulator FlhD [K02403]
  PH4a_18070: flagellar transcriptional regulator FlhD [K02403]
  PH4a_00080: flagellar transcriptional regulator FlhC [K02402]
  PH4a_09670: RNA polymerase factor sigma-54 [K03092]
  fliA (PH4a_17755): RNA polymerase sigma factor FliA [K02405]
